16bestgem Pylaiella littoralis: mevalonate pathway I
Organism: Pylaiella littoralis
7 reactions and 22 genes.

1. (R)-Mevalonate:NADP+ oxidoreductase (CoA acylating) (1.1.1.34-RXN)
   2 NADP+ + CoA + (R)-mevalonate <=> 2 H+ + 2 NADPH + (S)-3-hydroxy-3-methylglutaryl-CoA  (cytosol)
   Genes: (P_littoralis_Contig70_53_1) or (P_littoralis_Contig70_45_7 and P_littoralis_Contig70_45_2)

2. (S)-3-Hydroxy-3-methylglutaryl-CoA acetoacetyl-CoA-lyase (HYDROXYMETHYLGLUTARYL-COA-SYNTHASE-RXN)
   acetoacetyl-CoA + H2O + acetyl-CoA <=> H+ + CoA + (S)-3-hydroxy-3-methylglutaryl-CoA  (cytosol)
   Genes: (P_littoralis_Contig1_391_49) or (P_littoralis_Contig686_23_1) or (P_littoralis_Contig1091_10_3 and P_littoralis_Contig121_49_13) or (P_littoralis_Contig1091_10_3) or (P_littoralis_Contig121_49_13)

3. acetyl-CoA C-acetyltransferase (ACETYL-COA-ACETYLTRANSFER-RXN)
   2 acetyl-CoA <=> acetoacetyl-CoA + CoA  (cytosol)
   Genes: (P_littoralis_Contig209_10_1) or (P_littoralis_Contig153_4_4) or (P_littoralis_Contig308_5_4) or (P_littoralis_Contig71_67_1) or (P_littoralis_Contig1406_5_1) or (P_littoralis_Contig168_84_2) or (P_littoralis_Contig180_116_1)

4. ATP:(R)-mevalonate 5-phosphotransferase (MEVALONATE-KINASE-RXN)
   (R)-mevalonate + ATP <=> H+ + (R)-5-phosphomevalonate + ADP  (cytosol)
   Genes: (P_littoralis_Contig497_41_2) or (P_littoralis_Contig65_102_1)

5. ATP:(R)-5-phosphomevalonate phosphotransferase (PHOSPHOMEVALONATE-KINASE-RXN)
   (R)-5-phosphomevalonate + ATP <=> (R)-mevalonate diphosphate + ADP  (cytosol)
   Genes: P_littoralis_Contig66_136_2

6. ATP:(R)-5-diphosphomevalonate carboxy-lyase (dehydrating) (DIPHOSPHOMEVALONTE-DECARBOXYLASE-RXN)
   (R)-mevalonate diphosphate + ATP => 3-methylbut-3-en-1-yl diphosphate + CO2 + ADP + phosphate  (cytosol)
   Genes: (P_littoralis_Contig12_229_1) or (P_littoralis_Contig449_5_54)

7. Isopentenyl-diphosphate delta3-delta2-isomerase (IPPISOM-RXN)
   3-methylbut-3-en-1-yl diphosphate <=> prenyl diphosphate  (cytosol)
   Genes: (P_littoralis_Contig133_79_1) or (P_littoralis_Contig131_1_1) or (P_littoralis_Contig693_18_1)

Genes: P_littoralis_Contig70_53_1, P_littoralis_Contig70_45_7, P_littoralis_Contig70_45_2, P_littoralis_Contig209_10_1, P_littoralis_Contig153_4_4, P_littoralis_Contig308_5_4, P_littoralis_Contig71_67_1, P_littoralis_Contig1406_5_1, P_littoralis_Contig168_84_2, P_littoralis_Contig180_116_1, P_littoralis_Contig12_229_1, P_littoralis_Contig449_5_54, P_littoralis_Contig1_391_49, P_littoralis_Contig686_23_1, P_littoralis_Contig1091_10_3, P_littoralis_Contig121_49_13, P_littoralis_Contig133_79_1, P_littoralis_Contig131_1_1, P_littoralis_Contig693_18_1, P_littoralis_Contig497_41_2, P_littoralis_Contig65_102_1, P_littoralis_Contig66_136_2